# Fto
Organism: Rattus norvegicus (translated from human by orthology)
Identifier: A0A0G2K675

Regulation collected from pathway and interaction resources:
- Csnk2a1 (Casein kinase II subunit alpha) acts on Fto [PhosphoSite; PMID 32268083]
- A0A0G2JSI8 regulates transcription of Fto [ARACNe-GTEx, HTRIdb, ReMap, DoRothEA confidence C; PMID 20610535]
- A6K7B1 represses transcription of Fto [ExTRI, Pavlidis2021, ReMap, DoRothEA confidence D; PMID 23236435]
- Cux1 induces transcription of Fto [ARACNe-GTEx, ReMap, TRRUST, DoRothEA confidence B; PMID 23341774]
- Foxp3 regulates transcription of Fto [HTRIdb; PMID 20554955]